LPS lipid A biosynthesis in Jeotgalicoccus saudimassiliensis

Class: Bacterial outer membrane biogenesis. Proteins placed by automatic annotation (unreviewed entries).

Member: UDP-N-acetylglucosamine diphosphorylase (EC 2.7.7.23); glucosamine-1-phosphate N-acetyltransferase (EC 2.3.1.157). Genes: glmU (BN1048_01803, A0A078MB88)
  N-acetyl-alpha-D-glucosamine 1-phosphate + UTP + H(+) = UDP-N-acetyl-alpha-D-glucosamine + diphosphate [RHEA:13509]
  alpha-D-glucosamine 1-phosphate + acetyl-CoA = N-acetyl-alpha-D-glucosamine 1-phosphate + CoA + H(+) [RHEA:13725]
